A KEGG organism pathway
Organism: Microbacter sp. GSS18 (Prokaryotes > Bacteria > Bacteroidota > Microbacter)
Derived from the reference map by orthology, which does not show that the pathway is active here.

Interactions and regulation (reference wiring, genes placed by orthology)
  Key: -> activation, -| inhibition, => induced expression, =| repressed expression, --- binding, -+- dissociation, ..> indirect effect, -/- lost interaction, ... state change.
  P0L94_13245 [penP] -| beta-Lactam antibiotics
  beta-Lactam antibiotics -| P0L94_06210 [ftsI]
  beta-Lactam antibiotics -> P0L94_02810 [oppA] group (P0L94_02810 [oppA], P0L94_02815 [oppB], P0L94_02820 [oppC], P0L94_00310 [oppD], P0L94_02825 [oppF], P0L94_02855 [oppF], P0L94_11630 [oppD], P0L94_11625 [oppF]) (indirect effect)
  P0L94_02810 [oppA] group -> P0L94_04450 [nagZ] (indirect effect)

Genes
  P0L94_04450: glycoside hydrolase family 3 N-terminal domain-containing protein [K01207; EC 3.2.1.52]
  P0L94_02810: ABC transporter substrate-binding protein [K15580]
  P0L94_02815: ABC transporter permease [K15581]
  P0L94_02820: ABC transporter permease [K15582]
  P0L94_00310: ABC transporter ATP-binding protein [K15583]
  P0L94_02825: ABC transporter ATP-binding protein [K10823, K15583]
  P0L94_02855: ABC transporter ATP-binding protein [K10823, K15583]
  P0L94_11630: ABC transporter ATP-binding protein [K15583]
  P0L94_11625: ATP-binding cassette domain-containing protein [K10823]
  P0L94_13245: class A beta-lactamase-related serine hydrolase [K17836; EC 3.5.2.6]
  P0L94_06210: penicillin-binding protein 2 [K03587; EC 3.4.16.4]

This pathway is beta-Lactam resistance - Microbacter sp. GSS18.
KEGG pathway mica01501
Class: Human Diseases > Drug resistance: antimicrobial
